# Nitrogen metabolism - Oecophyllibacter saccharovorans
KEGG pathway neh00910
Organism: Oecophyllibacter saccharovorans (Prokaryotes > Bacteria > Alphaproteobacteria > Oecophyllibacter)
Projected from a reference pathway through KEGG orthologs, so not all of it need apply to this organism.
Only part of this genome's gene assignments is listed here.
Class: Metabolism > Energy metabolism

The biological process of the nitrogen cycle is a complex interplay among different microorganisms catalyzing different reactions, where nitrogen is found in various oxidation states ranging from +5 in nitrate to -3 in ammonia. The core nitrogen cycle involves four reduction pathways and two oxidation pathways. Nitrogen fixation is the process of reducing atmospheric molecular nitrogen to ammonia, a biologically useful reduced form incorporated into amino acids and other vital compounds. The ability of fixing atmospheric nitrogen by the nitrogenase enzyme complex is present in restricted prokaryotes (diazotrophs). The other reduction pathways are assimilatory nitrate reduction and dissimilatory nitrate reduction both for conversion to ammonia, and denitrification. Denitrification is a respiration in which nitrate or nitrite is reduced as a terminal electron acceptor under low oxygen or anoxic conditions, producing gaseous nitrogen compounds (N2, NO and N2O) to the atmosphere. The two oxidation pathways are nitrification and anaerobic ammonium oxidation (anammox). Nitrification is the oxidation of ammonia (NH3) with oxygen into nitrite followed by the oxidation of nitrite into nitrate. The first step is performed by ammonia-oxidizing microorganisms (e.g., Nitrosomonas and Nitrosococcus) and the second step by nitrite-oxidizing microorganisms (e.g., Nitrobacter). Anammox is a biochemical process of oxidizing ammonium (NH4+) into dinitrogen gas (N2) using nitrite as an electron acceptor. It occurs in the anammoxosome, a membrane bound compartment inside the cytoplasm, of anammox bacteria (e.g., Planctomycetes).

Reactions:
Ammonia => L-Glutamine. ATP + L-Glutamate + Ammonia <=> ADP + Orthophosphate + L-Glutamine (R00253, EC 6.3.1.2). Catalysed by glutamine synthetase: glnA (E3E11_04145).
CO2 => HCO3-. HCO3- + H+ <=> CO2 + H2O (R10092, EC 4.2.1.1). Catalysed by carbonic anhydrase: E3E11_07015.
